A KEGG organism pathway
Organism: Kovacikia minuta (Prokaryotes > Bacteria > Cyanobacteriota > Kovacikia)
The steps and any description are KEGG's general ones. This genome's genes are matched to them by orthology.

Reactions:
* Phosphatidate => CDP-diacylglycerol. CTP + Phosphatidate <=> Diphosphate + CDP-diacylglycerol (R01799, EC 2.7.7.41). Catalysed by phosphatidate cytidylyltransferase: K9N68_11635.
* 1,2-Diacyl-sn-glycerol => Phosphatidate. ATP + 1,2-Diacyl-sn-glycerol <=> ADP + Phosphatidate (R02240, EC 2.7.1.107). Catalysed by diacylglycerol kinase (ATP): K9N68_05430.
* sn-Glycero-3-phosphocholine => sn-Glycerol 3-phosphate + Choline. sn-Glycero-3-phosphocholine + H2O <=> Choline + sn-Glycerol 3-phosphate (R01030, EC 3.1.4.46). Catalysed by glycerophosphoryl diester phosphodiesterase: K9N68_24515.
* sn-Glycerol 3-phosphate <=> Glycerone phosphate. sn-Glycerol 3-phosphate + NAD+ <=> Glycerone phosphate + NADH + H+ (R00842, EC 1.1.1.94). Catalysed by glycerol-3-phosphate dehydrogenase (NAD(P)+): K9N68_24185.
* 3-(O-Geranylgeranyl)-sn-glycerol 1-phosphate => 2,3-Bis-(O-geranylgeranyl)-sn-glycerol 1-phosphate. Geranylgeranyl diphosphate + 3-(O-Geranylgeranyl)-sn-glycerol 1-phosphate <=> Diphosphate + 2,3-Bis-(O-geranylgeranyl)-sn-glycerol 1-phosphate (R04520, EC 2.5.1.42). Catalysed by geranylgeranylglycerol-phosphate geranylgeranyltransferase: K9N68_33410.
* sn-Glycerol 3-phosphate <=> Glycerone phosphate. sn-Glycerol 3-phosphate + NADP+ <=> Glycerone phosphate + NADPH + H+ (R00844, EC 1.1.1.94). Catalysed by glycerol-3-phosphate dehydrogenase (NAD(P)+): K9N68_24185.
* sn-Glycerol 3-phosphate <=> Glycerone phosphate. sn-Glycerol 3-phosphate + FAD <=> Glycerone phosphate + FADH2 (R00848, EC 1.1.5.3). Catalysed by glycerol-3-phosphate dehydrogenase: K9N68_29095.
* sn-Glycerol 3-phosphate => 1-Acyl-sn-glycerol 3-phosphate. Acyl phosphate + sn-Glycerol 3-phosphate <=> 1-Acyl-sn-glycerol 3-phosphate + Orthophosphate (R12241, EC 2.3.1.275). Catalysed by acyl phosphate:glycerol-3-phosphate acyltransferase: plsY (K9N68_08365).
* sn-Glycero-3-phosphoethanolamine => Ethanolamine + sn-Glycerol 3-phosphate. sn-Glycero-3-phosphoethanolamine + H2O <=> Ethanolamine + sn-Glycerol 3-phosphate (R01470, EC 3.1.4.46). Catalysed by glycerophosphoryl diester phosphodiesterase: K9N68_24515.
* CDP-diacylglycerol => Phosphatidylglycerophosphate. CDP-diacylglycerol + sn-Glycerol 3-phosphate <=> CMP + Phosphatidylglycerophosphate (R01801, EC 2.7.8.5). Catalysed by CDP-diacylglycerol---glycerol-3-phosphate 3-phosphatidyltransferase: pgsA (K9N68_33020).
* Phosphatidylglycerophosphate => Phosphatidylglycerol. Phosphatidylglycerophosphate + H2O <=> Phosphatidylglycerol + Orthophosphate (R02029, EC 3.1.3.27). Catalysed by phosphatidylglycerophosphatase: K9N68_08175.
* Phosphatidylglycerol => Cardiolipin. 2 Phosphatidylglycerol <=> Cardiolipin + Glycerol (R07390, EC 2.7.8.-). Catalysed by cardiolipin synthase A/B: cls (K9N68_18705).

Name of this pathway: Glycerophospholipid metabolism - Kovacikia minuta
KEGG pathway kov00564
Class: Metabolism > Lipid metabolism
